EMBL GEMs Acetobacter ghanensis LMG 23848T: Purine and Pyrimidine Biosynthesis
Organism: Acetobacter ghanensis LMG 23848T
21 reactions and 19 genes.
The model file names no subsystems; reactions are grouped by the subsystem or pathway that their identifiers have in BiGG, VMH, KEGG or MetaCyc, so a group may be only a fragment of its pathway.

1. Adenylosuccinate synthase (ADSS), EC 6.3.4.4
   L-Aspartate + GTP + IMP → N6-(1,2-Dicarboxyethyl)-AMP + GDP + 2 H+ + Phosphate  (cytosol)
   Genes: WP_059023067.1

2. Adenylsuccinate lyase (ADSL1r), EC 4.3.2.2
   N6-(1,2-Dicarboxyethyl)-AMP ⇌ AMP + Fumarate  (cytosol)
   Genes: WP_059023758.1

3. Adenylosuccinate lyase (ADSL2r), EC 4.3.2.2
   (S)-2-[5-Amino-1-(5-phospho-D-ribosyl)imidazole-4-carboxamido]succinate ⇌ 5-Amino-1-(5-Phospho-D-ribosyl)imidazole-4-carboxamide + Fumarate  (cytosol)
   Genes: WP_059023758.1

4. Phosphoribosylaminoimidazolecarboxamide formyltransferase (AICART), EC 2.1.2.3
   10-Formyltetrahydrofolate + 5-Amino-1-(5-Phospho-D-ribosyl)imidazole-4-carboxamide ⇌ 5-Formamido-1-(5-phospho-D-ribosyl)imidazole-4-carboxamide + 5,6,7,8-Tetrahydrofolate  (cytosol)
   Genes: WP_059023055.1

5. IMP cyclohydrolase (IMPC), EC 3.5.4.10
   H2O + IMP ⇌ 5-Formamido-1-(5-phospho-D-ribosyl)imidazole-4-carboxamide  (cytosol)
   Genes: WP_059023055.1

6. Phosphoribosylglycinamide formyltransferase (GARFT), EC 2.1.2.2
   10-Formyltetrahydrofolate + N1-(5-Phospho-D-ribosyl)glycinamide ⇌ N2-Formyl-N1-(5-phospho-D-ribosyl)glycinamide + H+ + 5,6,7,8-Tetrahydrofolate  (cytosol)
   Genes: WP_059023497.1

7. Phosphoribosylformylglycinamidine synthase (PRFGS), EC 6.3.5.3
   ATP + N2-Formyl-N1-(5-phospho-D-ribosyl)glycinamide + L-Glutamine + H2O → ADP + 2-(Formamido)-N1-(5-phospho-D-ribosyl)acetamidine + L-Glutamate + H+ + Phosphate  (cytosol)
   Genes: WP_059023753.1 or WP_059023754.1 or (WP_059023753.1 and WP_059023754.1)

8. Phosphoribosylaminoimidazole synthase (PRAIS), EC 6.3.3.1
   ATP + 2-(Formamido)-N1-(5-phospho-D-ribosyl)acetamidine → ADP + 5-amino-1-(5-phospho-D-ribosyl)imidazole + 2 H+ + Phosphate  (cytosol)
   Genes: WP_059023498.1

9. Aspartate carbamoyltransferase (ASPCT), EC 2.1.3.2
   L-Aspartate + Carbamoyl phosphate → N-Carbamoyl-L-aspartate + H+ + Phosphate  (cytosol)
   Genes: WP_025827260.1

10. Dihydroorotase (DHORTS), EC 3.5.2.3
   (S)-Dihydroorotate + H2O ⇌ N-Carbamoyl-L-aspartate + H+  (cytosol)
   Genes: WP_059022908.1 or WP_059023444.1 or WP_059024767.1

11. CTP synthase (glutamine) (CTPS2), EC 6.3.4.2
   ATP + L-Glutamine + H2O + UTP → ADP + CTP + L-Glutamate + 2 H+ + Phosphate  (cytosol)
   Genes: WP_059024760.1

12. Dihydoorotic acid dehydrogenase (quinone8) (DHORD2)
   (S)-Dihydroorotate + Ubiquinone-8 → Orotate + Ubiquinol-8  (cytosol)

13. Orotate phosphoribosyltransferase (ORPT), EC 2.4.2.10
   Orotidine 5'-phosphate + Diphosphate ⇌ Orotate + 5-Phospho-alpha-D-ribose 1-diphosphate  (cytosol)
   Genes: WP_059023636.1

14. Glutamine phosphoribosyldiphosphate amidotransferase (GLUPRT), EC 2.4.2.14
   L-Glutamine + H2O + 5-Phospho-alpha-D-ribose 1-diphosphate → L-Glutamate + Diphosphate + 5-Phospho-beta-D-ribosylamine  (cytosol)
   Genes: WP_059022576.1

15. Phosphoribosylglycinamide synthase (PRAGSr), EC 6.3.4.13
   ATP + Glycine + 5-Phospho-beta-D-ribosylamine ⇌ ADP + N1-(5-Phospho-D-ribosyl)glycinamide + H+ + Phosphate  (cytosol)
   Genes: WP_059022808.1 or WP_059023498.1

16. GAR transformylase-T (GART), EC 2.1.2.-
   ATP + Formate + N1-(5-Phospho-D-ribosyl)glycinamide → ADP + N2-Formyl-N1-(5-phospho-D-ribosyl)glycinamide + H+ + Phosphate  (cytosol)

17. IMP dehydrogenase (IMPD), EC 1.1.1.205
   H2O + IMP + NAD+ → H+ + NADH + Xanthosine 5'-phosphate  (cytosol)
   Genes: WP_059023859.1

18. GMP synthase (GMPS), EC 6.3.5.2
   ATP + Ammonium + Xanthosine 5'-phosphate → AMP + GMP + 2 H+ + Diphosphate  (cytosol)
   Genes: WP_059023196.1

19. GMP synthase (GMPS2), EC 6.3.5.2
   ATP + L-Glutamine + H2O + Xanthosine 5'-phosphate → AMP + L-Glutamate + GMP + 2 H+ + Diphosphate  (cytosol)
   Genes: WP_059023196.1

20. Orotidine-5'-phosphate decarboxylase (OMPDC), EC 4.1.1.23
   H+ + Orotidine 5'-phosphate → CO2 + UMP  (cytosol)
   Genes: WP_059023245.1

21. Phosphoribosylaminoimidazolesuccinocarboxamide synthase (PRASCSi), EC 6.3.2.6
   5-amino-1-(5-phospho-D-ribosyl)imidazole-4-carboxylate + L-Aspartate + ATP → (S)-2-[5-Amino-1-(5-phospho-D-ribosyl)imidazole-4-carboxamido]succinate + ADP + H+ + Phosphate  (cytosol)
   Genes: WP_059023757.1

Genes: WP_059023758.1, WP_059023067.1, WP_059023055.1, WP_025827260.1, WP_059024760.1, WP_059022908.1, WP_059023444.1, WP_059024767.1, WP_059023497.1, WP_059022576.1, WP_059023196.1, WP_059023859.1, WP_059023245.1, WP_059023636.1, WP_059022808.1, WP_059023498.1, WP_059023757.1, WP_059023753.1, WP_059023754.1